Protein ubiquitination in Oreocharis arfaki

Class: Protein modification. Proteins placed by automatic annotation (unreviewed entries).

Other members. Genes: Asb8 (OREARF_R14431, A0A7K6JL29), Socs5 (OREARF_R07393, A0A7K6JLP6), Asb14 (OREARF_R12048, A0A7K6JMA3), Cul4b (OREARF_R07616, A0A7K6JMH4), Anapc5 (OREARF_R12080, A0A7K6JMM0), Asb4 (OREARF_R11207, A0A7K6JMP6), Fbxo25 (OREARF_R12497, A0A7K6JMS8), Spsb4 (OREARF_R10340, A0A7K6JN87), Hectd1 (OREARF_R04111, A0A7K6JNU9), Dcaf13 (OREARF_R09336, A0A7K6JP24), Rnf2 (OREARF_R04929, A0A7K6JPF9), Mkrn1_0 (OREARF_R09918, A0A7K6JQH0), Chfr (OREARF_R07947, A0A7K6JRU8), Cbl (OREARF_R08476, A0A7K6JS53), Cul3 (OREARF_R07267, A0A7K6JSA0), Asb12 (OREARF_R06649, A0A7K6JSB0), Fbxo45 (OREARF_R05815, A0A7K6JSF9), Smurf2 (OREARF_R03023, A0A7K6JSY9), Rnf152 (OREARF_R08507, A0A7K6JT08), Mib1 (OREARF_R05259, A0A7K6JTA1), Siah3 (OREARF_R04514, A0A7K6JTZ3), Rnf146 (OREARF_R12424, A0A7K6JU11), Trip12 (OREARF_R07265, A0A7K6JU67), Socs1_0 (OREARF_R14379, A0A7K6JUX8), Asb10 (OREARF_R01615, A0A7K6JV42), Socs6 (OREARF_R13594, A0A7K6JW25), Fbxo43 (OREARF_R03415, A0A7K6JX10), Uba6 (OREARF_R09069, A0A7K6JX37), Wsb2 (OREARF_R01135, A0A7K6JXD1), March11 (OREARF_R12895, A0A7K6JXF5), Dtx4 (OREARF_R01378, A0A7K6JXG1), Klhl17 (OREARF_R08344, A0A7K6JXG2), Cblb (OREARF_R11629, A0A7K6JXS0), Keap1 (OREARF_R13113, A0A7K6JXZ8), Wsb1 (OREARF_R13912, A0A7K6JYD0), Klhl36 (OREARF_R04645, A0A7K6JYH2), Rnf185 (OREARF_R06239, A0A7K6JYW9), Nedd4l (OREARF_R14289, A0A7K6JZC0), Ubr1 (OREARF_R08964, A0A7K6JZN9), Rnf166 (OREARF_R14393, A0A7K6JZX2), Klhl25 (OREARF_R03044, A0A7K6K037), Znrf3 (OREARF_R01753, A0A7K6K0J9), Rnf182_0 (OREARF_R08060, A0A7K6K168), Socs3 (OREARF_R05767, A0A7K6K268), Cul2 (OREARF_R06428, A0A7K6K2I0), Asb5 (OREARF_R03512, A0A7K6K330), Siah2 (OREARF_R11229, A0A7K6K4D9), Mylip (OREARF_R14223, A0A7K6K4E7), Uhrf2 (OREARF_R11917, A0A7K6K4N5), Prkn (OREARF_R08094, A0A7K6K4V3), Mib2 (OREARF_R01837, A0A7K6K559), Ddb1 (OREARF_R07021, A0A7K6K5H3), Uhrf1 (OREARF_R08562, A0A7K6K5L1), Fbxo32 (OREARF_R00483, A0A7K6K5M5), Asb7 (OREARF_R06572, A0A7K6K612), Anapc2 (OREARF_R11357, A0A7K6K687), Cbll1 (OREARF_R04874, A0A7K6K776), Sh3rf3 (OREARF_R04388, A0A7K6K894), Cul4a (OREARF_R01659, A0A7K6K8D5), Asb6 (OREARF_R02757, A0A7K6K991), Traf6 (OREARF_R13456, A0A7K6KAZ4), Dtx3l_0 (OREARF_R04323, A0A7K6KC99), Dtx3l_1 (OREARF_R01553, A0A7K6KDE2), Rad18 (OREARF_R13424, A0A7K6KDE5), Asb18 (OREARF_R13118, A0A7K6KDG9), Fbxo31 (OREARF_R05465, A0A7K6KDN4), Smurf1 (OREARF_R09401, A0A7K6KDV8), Klhl15 (OREARF_R08357, A0A7K6KDY6), Nedd4 (OREARF_R07480, A0A7K6KE24), Cul1 (OREARF_R05792, A0A7K6KE73), Klhl22 (OREARF_R12453, A0A7K6KEC9), Tiparp (OREARF_R08123, A0A7K6KFG8), Fbxo5 (OREARF_R03632, A0A7K6KFI9), Ubr3 (OREARF_R11869, A0A7K6KFJ5), Rnf43 (OREARF_R13559, A0A7K6KG02), Ubac1 (OREARF_R12593, A0A7K6KGL5), Cul5 (OREARF_R06819, A0A7K6KHR2), Ube4a (OREARF_R07806, A0A7K6KHY5), Rnf138 (OREARF_R00673, A0A7K6KJF3), Cish (OREARF_R05500, A0A7K6KJW4), Asb2 (OREARF_R13292, A0A7K6KJW5), Klhl3 (OREARF_R04330, A0A7K6KK17), Rnf182_1 (OREARF_R12789, A0A7K6KK43), Asb1 (OREARF_R11632, A0A7K6KKM6), Spsb1 (OREARF_R11835, A0A7K6KL44), Crbn (OREARF_R01039, A0A7K6KLD2), Asb3 (OREARF_R09073, A0A7K6KLJ8), Neurl2 (OREARF_R06433, A0A7K6KLQ5), Ltn1_1 (OREARF_R11027, A0A7K6KLZ0), Asb9 (OREARF_R10730, A0A7K6KM93), Kctd21 (OREARF_R06301, A0A7K6KMA7), Dtx2 (OREARF_R11137, A0A7K6KMK3), Sh3rf1 (OREARF_R06499, A0A7K6KMP1), Prpf19 (OREARF_R11706, A0A7K6KMT2), Siah1 (OREARF_R06026, A0A7K6KMU3), Rnf20 (OREARF_R14333, A0A7K6KMV1), Asb11 (OREARF_R10735, A0A7K6KMV3), March4 (OREARF_R07765, A0A7K6KN79), Rnf114 (OREARF_R13151, A0A7K6KN96), Ltn1_0 (OREARF_R11026, A0A7K6KND3), Ube4b (OREARF_R11829, A0A7K6KNQ6), Spsb3 (OREARF_R06841, A0A7K6KP47), Klhl21 (OREARF_R03699, A0A7K6KPA9), Socs4 (OREARF_R00996, A0A7K6KPJ1), Anapc16 (OREARF_R13009, A0A7K6KPR5), Dtx1 (OREARF_R05725, A0A7K6KS05)
